Organism: Quercus suber

Inferred computationally, by protein orthology, from the curated rice pathway; names of forms and residue numbers follow that pathway's proteins.

Steps (the source gives no order):

Step 1. Expression of OsDrAp2
Outputs: gene-CFP56_45459
Location: nucleoplasm

Step 2. cell wall loosening by expansins
Cell Wall Martix [plant-type cell wall] -> XXXG xyloglucan [Golgi lumen] + (1,4-beta-D-glucan) [plant-type cell wall]
Enzyme or catalyst: OsEXPA3 (gene-CFP56_24180) [extracellular region], structural constituent of cell wall
Where:
  XXXG xyloglucan = XXXG xylogulcan

Step 3. Expression of OsEGT1
Outputs: OsEGT1 (gene-CFP56_28987)
Location: nucleoplasm

Participating genes (sub-pathways included) (15): LOC112003046, LOC112030696, LOC112030702, gene-CFP56_08206, gene-CFP56_13797, gene-CFP56_17514, gene-CFP56_19951, gene-CFP56_24180, gene-CFP56_24859, gene-CFP56_28987, gene-CFP56_33002, gene-CFP56_36990, gene-CFP56_42668, gene-CFP56_45459, gene-CFP56_74565
Oryza sativa Japonica Group genes: CPK13, CPK5, RBOHE, RBOHF

Name of the pathway: Root angle formation: elongation and curvature response
Plant Reactome R-QSU-9916190; GO: gravitropism (GO:0009630)

Part of: Root gravitropism
Sub-pathways:
- Reactive oxygen species (ROS) homeostasis